Retinol metabolism in Ficedula albicollis

Class: Cofactor metabolism. Proteins placed by automatic annotation (unreviewed entries).

Member: NADP-retinol dehydrogenase (EC 1.1.1.300). Genes: RDH10 (U3K1L0)
  all-trans-retinol + NADP(+) = all-trans-retinal + NADPH + H(+) [RHEA:25033]
